L-valine biosynthesis in Segatella maculosa OT 289

Class: Amino-acid biosynthesis. Proteins placed by automatic annotation (unreviewed entries).

Sub-pathway: L-valine from pyruvate
Step 1 of 4: acetolactate synthase (EC 2.2.1.6). Genes: HMPREF9944_02183 (H1HQA3), HMPREF9944_02184 (H1HQA4)
  2 pyruvate + H(+) = (2S)-2-acetolactate + CO2 [RHEA:25249]
Step 3 of 4: dihydroxy-acid dehydratase (EC 4.2.1.9). Genes: ilvD (HMPREF9944_02182, H1HQA2)
  (2R,3R)-2,3-dihydroxy-3-methylpentanoate = (S)-3-methyl-2-oxopentanoate + H2O [RHEA:27694]
  (2R)-2,3-dihydroxy-3-methylbutanoate = 3-methyl-2-oxobutanoate + H2O [RHEA:24809]
Step 4 of 4: branched-chain-amino-acid transaminase (EC 2.6.1.42). Genes: HMPREF9944_01972 (H1HP78)
  L-isoleucine + 2-oxoglutarate = (S)-3-methyl-2-oxopentanoate + L-glutamate [RHEA:24801]
  L-leucine + 2-oxoglutarate = 4-methyl-2-oxopentanoate + L-glutamate [RHEA:18321]
  L-valine + 2-oxoglutarate = 3-methyl-2-oxobutanoate + L-glutamate [RHEA:24813]

Not placed at a step:
Other members. Genes: HMPREF9944_02186 (H1HQA6)
